A KEGG organism pathway
Organism: Gemmatimonas groenlandica (Prokaryotes > Bacteria > Gemmatimonadota > Gemmatimonas)
The steps and any description are KEGG's general ones. This genome's genes are matched to them by orthology.
Only part of this genome's gene assignments is listed here.

[Reactions]
* cis-beta-D-Glucosyl-2-hydroxycinnamate => cis-2-Hydroxycinnamate. cis-beta-D-Glucosyl-2-hydroxycinnamate + H2O <=> cis-2-Hydroxycinnamate + D-Glucose (R04998, EC 3.2.1.21). Catalysed by beta-glucosidase: HKW67_02140.

Name of this pathway: Biosynthesis of various plant secondary metabolites - Gemmatimonas groenlandica
KEGG pathway ggr00999
Class: Metabolism > Biosynthesis of other secondary metabolites
